Organism: Triticum aestivum
Source: MapMan bin assignment (PLAZA 5.0)

Genes assigned to this bin (3):
- LOC123121047 (grpE protein homolog 2, mitochondrial)
- LOC123103433 (grpE protein homolog 2, mitochondrial)
- LOC123111628 (grpE protein homolog 2, mitochondrial)

MapMan bin: Protein homeostasis > protein quality control > mitochondrial Hsp70 chaperone system > nucleotide exchange factor (MGE)
Identifier: 19.1.3.3
Parent bin: Protein homeostasis > protein quality control > mitochondrial Hsp70 chaperone system
